Selenocysteinyl-tRNA(Sec) biosynthesis in Aliiroseovarius pelagivivens

Class: Aminoacyl-tRNA biosynthesis. Proteins placed by automatic annotation (unreviewed entries).

Sub-pathway: L-seryl-tRNA(Sec) from L-serine and tRNA(Sec)
Step 1 of 1: serine--tRNA ligase (EC 6.1.1.11). Genes: serS (ALP8811_00601, A0A2R8AHV5)
  tRNA(Ser) + L-serine + ATP = L-seryl-tRNA(Ser) + AMP + diphosphate + H(+) [RHEA:12292]
  tRNA(Sec) + L-serine + ATP = L-seryl-tRNA(Sec) + AMP + diphosphate + H(+) [RHEA:42580]
